Glycine biosynthesis in Pseudomethylobacillus aquaticus

Class: Amino-acid biosynthesis. Proteins placed by automatic annotation (unreviewed entries).

Sub-pathway: glycine from L-serine
Step 1 of 1: glycine hydroxymethyltransferase (EC 2.1.2.1). Genes: glyA (ED236_01665, A0A3N0V6A4)
  (6R)-5,10-methylene-5,6,7,8-tetrahydrofolate + glycine + H2O = (6S)-5,6,7,8-tetrahydrofolate + L-serine [RHEA:15481]
